UDP-α-D-galactose biosynthesis

Organism: Kalanchoe fedtschenkoi
Source: KfedtschenkoiCyc enzyme list, placed on PMN pathways by enzyme name (computationally predicted pathway/genome database)

Identifier: PWY-7344
Synonyms: UDP-D-galactose biosynthesis
Pathway class: UDP-sugar Biosynthesis
Linked pathways: UDP-α-D-glucose -> UDP-α-D-glucose biosynthesis I
Evidence in the reference record: experimental

Summary (from the reference record of this pathway):
UDP-α-D-galactose is the activated form of D-galactopyranose. While it is often produced as an intermediate of galactose catabolism (see D-galactose degradation I (Leloir pathway)), this nucleotide sugar is also involved in the production of many types of polysaccharides, glycans, and glycoconjugates in both prokaryotes and eukaryotes. In prokaryotes, UDP-α-D-galactose is a common precursor for O-antigens and S-layer polysaccharides (see superpathway of UDP-glucose-derived O-antigen building blocks biosynthesis), protein glycosylation (see for example protein O-glycosylation (bacterial)) and cell wall polymers (see mycolyl-arabinogalactan-peptidoglycan complex biosynthesis). A few examples for eukaryotic polysaccharides whose biosynthesis requires UDP-α-D-galactose include xyloglucans (xyloglucan biosynthesis), glycolipids (galactolipid biosynthesis I), glycosaminoglycans (glycosaminoglycan-protein linkage region biosynthesis), glycoalkaloids (α-solanine/α-chaconine biosynthesis), fagopyritols (A series fagopyritols biosynthesis) and saponins (soybean saponin I biosynthesis).

Reaction steps:
1. UDP-α-D-glucose <=> UDP-α-D-galactose (EC 5.1.3.2; UDPGLUCEPIM-RXN)
   enzyme: UDP-glucose 4-epimerase, encoded by Kaladp0101s0086, Kaladp0008s0068, Kaladp0042s0001, Kaladp0042s0339, Kaladp0003s0012, Kaladp0059s0347

Genes (6): Kaladp0101s0086, Kaladp0008s0068, Kaladp0042s0001, Kaladp0042s0339, Kaladp0003s0012, Kaladp0059s0347
